Glyoxylate cycle in Serinicoccus hydrothermalis

Class: Carbohydrate metabolism. Proteins placed by automatic annotation (unreviewed entries).

Sub-pathway: (S)-malate from isocitrate
Step 2 of 2: malate synthase (EC 2.3.3.9). Genes: SGUI_0052 (A0A1B1N7R0)
  glyoxylate + acetyl-CoA + H2O = (S)-malate + CoA + H(+) [RHEA:18181]
